Organism: Oryza barthii. Proteins placed by automatic annotation (unreviewed entries).

Sub-pathway: UDP-alpha-D-glucuronate from UDP-alpha-D-glucose
Step 1 of 1: UDP-glucose 6-dehydrogenase (EC 1.1.1.22). Genes: OBART03G22010 (A0A0D3FK13), OBART03G25560 (A0A0D3FL51), OBART03G34800 (A0A0D3FPA7), OBART12G10920 (A0A0D3HU41)
  UDP-alpha-D-glucose + 2 NAD(+) + H2O = UDP-alpha-D-glucuronate + 2 NADH + 3 H(+) [RHEA:23596]

Pathway: UDP-alpha-D-glucuronate biosynthesis (nucleotide-sugar biosynthesis) in Oryza barthii.
